Transferases: transferring aldehyde or ketonic groups (EC 2.2) in the metabolic network rhea_MYCBP of Mycobacterium bovis (strain BCG / Pasteur 1173P2)

- 2-hydroxy-3-oxoadipate synthase: 2-oxoglutarate + H(+) + glyoxylate <=> CO2 + 2-hydroxy-3-oxoadipate [generic compartment 1]. Genes: BCG_1308c. EC 2.2.1.5
- 2-succinyl-5-enolpyruvyl-6-hydroxy-3-cyclohexene-1-carboxylic-acid synthase: 2-oxoglutarate + H(+) + isochorismate <=> CO2 + 5-enolpyruvoyl-6-hydroxy-2-succinyl-cyclohex-3-ene-1-carboxylate [generic compartment 1]. Genes: BCG_0600. EC 2.2.1.9
- transaldolase: beta-D-fructose 6-phosphate + D-erythrose 4-phosphate <=> D-glyceraldehyde 3-phosphate + D-sedoheptulose 7-phosphate [generic compartment 1]. Genes: BCG_1509c. EC 2.2.1.2
- 1-deoxy-D-xylulose-5-phosphate synthase: D-glyceraldehyde 3-phosphate + H(+) + pyruvate <=> CO2 + 1-deoxy-D-xylulose 5-phosphate [generic compartment 1]. Genes: BCG_2695c. EC 2.2.1.7
